Organism: Caballeronia glathei. Proteins placed by automatic annotation (unreviewed entries).

Sub-pathway: AMP from ADP
Step 1 of 1: adenylate kinase (EC 2.7.4.3). Genes: adk (BG61_00175, A0A069PV18)
  AMP + ATP = 2 ADP [RHEA:12973]

Sub-pathway: AMP from adenine
Step 1 of 1: adenine phosphoribosyltransferase (EC 2.4.2.7). Genes: apt (BG61_01200, A0A069Q4X1)
  AMP + diphosphate = 5-phospho-alpha-D-ribose 1-diphosphate + adenine [RHEA:16609]

Pathway: AMP biosynthesis via salvage pathway (purine metabolism) in Caballeronia glathei.
